Ligand: Q0JQY4
Organism: Oryza sativa Japonica Group

Receptors in cell-cell communication lists:
C7J409: listed by PlantPhoneDB; from orthologs
Os01g0364100: listed by PlantPhoneDB; from orthologs
Os02g0111600: listed by PlantPhoneDB; from orthologs
Os02g0807800: listed by PlantPhoneDB; from orthologs
Os03g0225700: listed by PlantPhoneDB; from orthologs
Os06g0170100: listed by PlantPhoneDB; from orthologs
Os06g0705200: listed by PlantPhoneDB; from orthologs
Os09g0561600: listed by PlantPhoneDB; from orthologs
Os09g0562600: listed by PlantPhoneDB; from orthologs
Q0DJ78: listed by PlantPhoneDB; from orthologs
Q0J111: listed by PlantPhoneDB; from orthologs
Q0J4N7: listed by PlantPhoneDB; from orthologs
Q0J9H6: listed by PlantPhoneDB; from orthologs
Q5VSC1: listed by PlantPhoneDB; from orthologs
Q5W6V9: listed by PlantPhoneDB; from orthologs
Q5Z8A9: listed by PlantPhoneDB; from orthologs
Q5Z8U0: listed by PlantPhoneDB; from orthologs
Q653C0: listed by PlantPhoneDB; from orthologs
Q653D0: listed by PlantPhoneDB; from orthologs
Q653D1: listed by PlantPhoneDB; from orthologs
Q6K1S9: listed by PlantPhoneDB; from orthologs
Q6K4J3: listed by PlantPhoneDB; from orthologs
Q6Z8Y6: listed by PlantPhoneDB; from orthologs
Q6ZK05: listed by PlantPhoneDB; from orthologs
Q6ZK06: listed by PlantPhoneDB; from orthologs
Q7XKV8: listed by PlantPhoneDB; from orthologs
Q7XMP2: listed by PlantPhoneDB; from orthologs
Q84SY9: listed by PlantPhoneDB; from orthologs